MapMan bin: Cytoskeleton organisation > actin and tubulin folding > post-CCT Tubulin folding pathway > TFC tubulin folding cofactors
Species: Olea europaea
Database: MapMan bin assignment (PLAZA 5.0)
Identifier: 20.3.3.1
Parent bin: Cytoskeleton organisation > actin and tubulin folding > post-CCT Tubulin folding pathway
Child terms with annotated genes: Cytoskeleton organisation > actin and tubulin folding > post-CCT Tubulin folding pathway > TFC tubulin folding cofactors > cofactor (TFC-A) (1); Cytoskeleton organisation > actin and tubulin folding > post-CCT Tubulin folding pathway > TFC tubulin folding cofactors > cofactor (TFC-B) (1); Cytoskeleton organisation > actin and tubulin folding > post-CCT Tubulin folding pathway > TFC tubulin folding cofactors > cofactor (TFC-C) (1); Cytoskeleton organisation > actin and tubulin folding > post-CCT Tubulin folding pathway > TFC tubulin folding cofactors > cofactor (TFC-D) (1); Cytoskeleton organisation > actin and tubulin folding > post-CCT Tubulin folding pathway > TFC tubulin folding cofactors > cofactor (TFC-E) (1)

Cytoskeleton organisation > actin and tubulin folding > post-CCT Tubulin folding pathway > TFC tubulin folding cofactors > cofactor (TFC-A) (1):
Oeu011239.1

Cytoskeleton organisation > actin and tubulin folding > post-CCT Tubulin folding pathway > TFC tubulin folding cofactors > cofactor (TFC-B) (1):
- Oeu013750.3

Cytoskeleton organisation > actin and tubulin folding > post-CCT Tubulin folding pathway > TFC tubulin folding cofactors > cofactor (TFC-C) (1):
- Oeu032409.1

Cytoskeleton organisation > actin and tubulin folding > post-CCT Tubulin folding pathway > TFC tubulin folding cofactors > cofactor (TFC-D) (1):
Oeu064473.1

Cytoskeleton organisation > actin and tubulin folding > post-CCT Tubulin folding pathway > TFC tubulin folding cofactors > cofactor (TFC-E) (1):
Oeu028924.1
